10181 (GEMsforTrophicLevels): Leukotriene metabolism (part 2 of 2)
Organism: Heterocephalus glaber
170 reactions and 186 genes.

85. HMR_1152
   5-oxo-6-trans-LTB4 + H+ + NADPH <=> 6,7-dihydro-5-oxo-LTB4 + NADP+  (peroxisome)
   Genes: ENSHGLG00000000177 or Cyp2u1 or Cyp4x1 or ENSHGLG00000002623 or ENSHGLG00000003483 or LOC101719021 or LOC101724763 or Cyp2s1 or LOC101719368 or ENSHGLG00000006876 or LOC101699762 or LOC101712634 or LOC101725929 or LOC101700489 or LOC101722406 or LOC101726538 or ENSHGLG00000012621 or LOC101708592 or Cyp1b1 or Cyp2e1 or ENSHGLG00000017416 or LOC101724171 or LOC101722985

86. HMR_1156, EC 1.14.14.1
   6,7-dihydro-5-oxo-LTB4 + H+ + NADPH <=> 6,7-dihydro-LTB4 + NADP+  (peroxisome)
   Genes: ENSHGLG00000000177 or Cyp2u1 or Cyp4x1 or ENSHGLG00000002623 or ENSHGLG00000003483 or LOC101719021 or LOC101724763 or Cyp2s1 or LOC101719368 or ENSHGLG00000006876 or LOC101699762 or LOC101712634 or LOC101725929 or LOC101700489 or LOC101722406 or LOC101726538 or ENSHGLG00000012621 or LOC101708592 or Cyp1b1 or Cyp2e1 or ENSHGLG00000017416 or LOC101724171 or LOC101722985
   Evidence: PMID 9694844

87. HMR_1160, EC 6.2.1.3
   5-oxo-12(R)-hydroxy-eicosa-(8E,10E,14Z)-trienoyl-CoA + AMP + PPi <=> 6,7-dihydro-5-oxo-LTB4 + ATP + CoA  (peroxisome)
   Genes: Acsbg1 or Acsl4 or Acsl1 or ENSHGLG00000010820 or Meikin or Slc27a2 or Acsl3 or Acsl6
   Evidence: PMID 9784915

88. HMR_1161, EC 1.3.3.6
   5-oxo-12(R)-hydroxy-eicosa-(8E,10E,14Z)-trienoyl-CoA + O2 => 5-oxo-12(R)-hydroxy-eicosa-(2E,8E,10E,14Z)-tetraenoyl-CoA + H2O2  (mitochondria)
   Genes: Acox1 or ENSHGLG00000014645
   Evidence: PMID 7649996

89. HMR_1163, EC 4.2.1.17
   5-oxo-12(R)-hydroxy-eicosa-(2E,8E,10E,14Z)-tetraenoyl-CoA + H2O => 3(S),12(R)-dihydroxy-5-oxo-eicosa-(8E,10E,14Z)-trienoyl-CoA  (mitochondria)
   Genes: Hadha and Echs1 and Ehhadh
   Evidence: PMID 7649996

90. HMR_1165, EC 1.1.1.35, 1.1.1.211
   3(S),12(R)-dihydroxy-5-oxo-eicosa-(8E,10E,14Z)-trienoyl-CoA + NAD+ => 3,5-dioxo-12(R)-hydroxy-eicosa-(8E,10E,14Z)-trienoyl-CoA + H+ + NADH  (mitochondria)
   Genes: Hadh and Hsd17b10 and Hadha
   Evidence: PMID 7649996

91. HMR_1167, EC 2.3.1.16, 1.1.1.211
   3,5-dioxo-12(R)-hydroxy-eicosa-(8E,10E,14Z)-trienoyl-CoA + CoA => 3-oxo-10(R)-hydroxy-octadeca-(6E,8E,12Z)-trienoyl-CoA + acetyl-CoA  (mitochondria)
   Genes: Hadhb and Acaa2 and Hadha
   Evidence: PMID 7649996

92. HMR_1170, EC 3.1.2.2
   3-oxo-10(R)-hydroxy-octadeca-(6E,8E,12Z)-trienoyl-CoA + H2O => 3-oxo-10(R)-hydroxy-octadeca-(6E,8E,12Z)-trienoate + CoA + H+  (mitochondria)
   Genes: LOC101716142 or Acot7 or ENSHGLG00000014765
   Evidence: PMID 11673457

93. HMR_1162, EC 1.3.3.6
   5-oxo-12(R)-hydroxy-eicosa-(8E,10E,14Z)-trienoyl-CoA + O2 => 5-oxo-12(R)-hydroxy-eicosa-(2E,8E,10E,14Z)-tetraenoyl-CoA + H2O2  (peroxisome)
   Genes: Acox1 or ENSHGLG00000014645
   Evidence: PMID 7649996

94. HMR_1164, EC 4.2.1.17
   5-oxo-12(R)-hydroxy-eicosa-(2E,8E,10E,14Z)-tetraenoyl-CoA + H2O => 3(S),12(R)-dihydroxy-5-oxo-eicosa-(8E,10E,14Z)-trienoyl-CoA  (peroxisome)
   Genes: Eci2 and Hadha and Ehhadh and Eci1
   Evidence: PMID 7649996

95. HMR_1166, EC 1.1.1.35, 1.1.1.211
   3(S),12(R)-dihydroxy-5-oxo-eicosa-(8E,10E,14Z)-trienoyl-CoA + NAD+ => 3,5-dioxo-12(R)-hydroxy-eicosa-(8E,10E,14Z)-trienoyl-CoA + H+ + NADH  (peroxisome)
   Genes: (Acaa1 or LOC101714191) and (ENSHGLG00000002951 or Hsd17b4) and Ehhadh
   Evidence: PMID 7649996

96. HMR_1168, EC 2.3.1.16
   3,5-dioxo-12(R)-hydroxy-eicosa-(8E,10E,14Z)-trienoyl-CoA + CoA => 3-oxo-10(R)-hydroxy-octadeca-(6E,8E,12Z)-trienoyl-CoA + acetyl-CoA  (peroxisome)
   Genes: (Acaa1 or LOC101714191) and Myo5b
   Evidence: PMID 7649996

97. HMR_1171, EC 3.1.2.2
   3-oxo-10(R)-hydroxy-octadeca-(6E,8E,12Z)-trienoyl-CoA + H2O => 3-oxo-10(R)-hydroxy-octadeca-(6E,8E,12Z)-trienoate + CoA + H+  (peroxisome)
   Genes: LOC101716142 or Acot7 or ENSHGLG00000014765
   Evidence: PMID 11673457

98. HMR_1186
   5-oxo-(6E)-12-epi-LTB4 <=> 5-oxo-12-HETE  (cytosol)
   Evidence: PMID 1326548, 7929234

99. HMR_1190, EC 1.1.1.184
   5-oxo-(6E)-12-epi-LTB4 + H+ + NADPH <=> 6-trans-12-epi-LTB4 + NADP+  (cytosol)
   Genes: LOC101708169 or Cbr3 or ENSHGLG00000014759 or LOC101707305 or LOC101709698
   Evidence: PMID 9694844

100. HMR_1191, EC 1.1.1.184
   5-oxo-(6E)-12-epi-LTB4 + H+ + NADPH <=> 6-trans-12-epi-LTB4 + NADP+  (mitochondria)
   Genes: LOC101708169 or Cbr3 or ENSHGLG00000014759 or LOC101707305 or LOC101709698
   Evidence: PMID 9694844

101. HMR_1192, EC 1.1.1.184
   5-oxo-(6E)-12-epi-LTB4 + H+ + NADPH <=> 6-trans-12-epi-LTB4 + NADP+  (peroxisome)
   Genes: LOC101708169 or Cbr3 or ENSHGLG00000014759 or LOC101707305 or LOC101709698
   Evidence: PMID 9694844

102. HMR_1193, EC 1.14.14.1
   5-oxo-(6E)-12-epi-LTB4 + H+ + NADPH <=> 6,7-dihydro-5-oxo-12-epi-LTB4 + NADP+  (cytosol)
   Genes: ENSHGLG00000000177 or Cyp2u1 or Cyp4x1 or ENSHGLG00000002623 or ENSHGLG00000003483 or LOC101719021 or LOC101724763 or Cyp2s1 or LOC101719368 or ENSHGLG00000006876 or LOC101699762 or LOC101712634 or LOC101725929 or LOC101700489 or LOC101722406 or LOC101726538 or ENSHGLG00000012621 or LOC101708592 or Cyp1b1 or Cyp2e1 or ENSHGLG00000017416 or LOC101724171 or LOC101722985
   Evidence: PMID 9694844

103. HMR_1197
   6,7-dihydro-12-epi-LTB4 + NADP+ <=> 6,7-dihydro-5-oxo-12-epi-LTB4 + H+ + NADPH  (cytosol)

104. HMR_1200, EC 6.2.1.3
   5-oxo-12(S)-hydroxy-eicosa-(8E,10E,14Z)-trienoyl-CoA + AMP + PPi <=> 6,7-dihydro-5-oxo-12-epi-LTB4 + ATP + CoA  (cytosol)
   Genes: Acsbg1 or Acsl4 or Acsl1 or ENSHGLG00000010820 or Meikin or Slc27a2 or Acsl3 or Acsl6
   Evidence: PMID 9784915

105. HMR_1194, EC 1.14.14.1
   5-oxo-(6E)-12-epi-LTB4 + H+ + NADPH <=> 6,7-dihydro-5-oxo-12-epi-LTB4 + NADP+  (mitochondria)
   Genes: ENSHGLG00000000177 or Cyp2u1 or Cyp4x1 or ENSHGLG00000002623 or ENSHGLG00000003483 or LOC101719021 or LOC101724763 or Cyp2s1 or LOC101719368 or ENSHGLG00000006876 or LOC101699762 or LOC101712634 or LOC101725929 or LOC101700489 or LOC101722406 or LOC101726538 or ENSHGLG00000012621 or LOC101708592 or Cyp1b1 or Cyp2e1 or ENSHGLG00000017416 or LOC101724171 or LOC101722985
   Evidence: PMID 9694844

106. HMR_1198
   6,7-dihydro-12-epi-LTB4 + NADP+ <=> 6,7-dihydro-5-oxo-12-epi-LTB4 + H+ + NADPH  (mitochondria)

107. HMR_1201, EC 6.2.1.3
   5-oxo-12(S)-hydroxy-eicosa-(8E,10E,14Z)-trienoyl-CoA + AMP + PPi <=> 6,7-dihydro-5-oxo-12-epi-LTB4 + ATP + CoA  (mitochondria)
   Genes: Acsbg1 or Acsl4 or Acsl1 or ENSHGLG00000010820 or Meikin or Slc27a2 or Acsl3 or Acsl6
   Evidence: PMID 9784915

108. HMR_1195, EC 1.14.14.1
   5-oxo-(6E)-12-epi-LTB4 + H+ + NADPH <=> 6,7-dihydro-5-oxo-12-epi-LTB4 + NADP+  (endoplasmic reticulum)
   Genes: ENSHGLG00000000177 or Cyp2u1 or Cyp4x1 or ENSHGLG00000002623 or ENSHGLG00000003483 or LOC101719021 or LOC101724763 or Cyp2s1 or LOC101719368 or ENSHGLG00000006876 or LOC101699762 or LOC101712634 or LOC101725929 or LOC101700489 or LOC101722406 or LOC101726538 or ENSHGLG00000012621 or LOC101708592 or Cyp1b1 or Cyp2e1 or ENSHGLG00000017416 or LOC101724171 or LOC101722985
   Evidence: PMID 9694844

109. HMR_1202, EC 6.2.1.3
   5-oxo-12(S)-hydroxy-eicosa-(8E,10E,14Z)-trienoyl-CoA + AMP + PPi <=> 6,7-dihydro-5-oxo-12-epi-LTB4 + ATP + CoA  (endoplasmic reticulum)
   Genes: Acsbg1 or Acsl4 or Acsl1 or ENSHGLG00000010820 or Meikin or Slc27a2 or Acsl3 or Acsl6
   Evidence: PMID 9784915

110. HMR_1196, EC 1.14.14.1
   5-oxo-(6E)-12-epi-LTB4 + H+ + NADPH <=> 6,7-dihydro-5-oxo-12-epi-LTB4 + NADP+  (peroxisome)
   Genes: ENSHGLG00000000177 or Cyp2u1 or Cyp4x1 or ENSHGLG00000002623 or ENSHGLG00000003483 or LOC101719021 or LOC101724763 or Cyp2s1 or LOC101719368 or ENSHGLG00000006876 or LOC101699762 or LOC101712634 or LOC101725929 or LOC101700489 or LOC101722406 or LOC101726538 or ENSHGLG00000012621 or LOC101708592 or Cyp1b1 or Cyp2e1 or ENSHGLG00000017416 or LOC101724171 or LOC101722985
   Evidence: PMID 9694844

111. HMR_1199
   6,7-dihydro-12-epi-LTB4 + NADP+ <=> 6,7-dihydro-5-oxo-12-epi-LTB4 + H+ + NADPH  (peroxisome)

112. HMR_1203, EC 6.2.1.3
   5-oxo-12(S)-hydroxy-eicosa-(8E,10E,14Z)-trienoyl-CoA + AMP + PPi <=> 6,7-dihydro-5-oxo-12-epi-LTB4 + ATP + CoA  (peroxisome)
   Genes: Acsbg1 or Acsl4 or Acsl1 or ENSHGLG00000010820 or Meikin or Slc27a2 or Acsl3 or Acsl6
   Evidence: PMID 9784915

113. HMR_1204, EC 1.3.3.6
   5-oxo-12(S)-hydroxy-eicosa-(8E,10E,14Z)-trienoyl-CoA + O2 => 5-oxo-12(S)-hydroxy-eicosa-(2E,8E,10E,14Z)-tetraenoyl-CoA + H2O2  (mitochondria)
   Genes: Acox1 or ENSHGLG00000014645
   Evidence: PMID 7649996

114. HMR_1206, EC 4.2.1.17
   5-oxo-12(S)-hydroxy-eicosa-(2E,8E,10E,14Z)-tetraenoyl-CoA + H2O => 3(S),12(S)-dihydroxy-5-oxo-eicosa-(8E,10E,14Z)-trienoyl-CoA  (mitochondria)
   Genes: Hadha and Echs1 and Ehhadh
   Evidence: PMID 7649996

115. HMR_1208, EC 1.1.1.35, 1.1.1.211
   3(S),12(S)-dihydroxy-5-oxo-eicosa-(8E,10E,14Z)-trienoyl-CoA + NAD+ => 3,5-dioxo-12(S)-hydroxy-eicosa-(8E,10E,14Z)-trienoyl-CoA + H+ + NADH  (mitochondria)
   Genes: Hadh and Hsd17b10 and Hadha
   Evidence: PMID 7649996

116. HMR_1210, EC 2.3.1.16, 1.1.1.211
   3,5-dioxo-12(S)-hydroxy-eicosa-(8E,10E,14Z)-trienoyl-CoA + CoA => 3-oxo-10(S)-hydroxy-octadeca-(6E,8E,12Z)-trienoyl-CoA + acetyl-CoA  (mitochondria)
   Genes: Hadhb and Acaa2 and Hadha
   Evidence: PMID 7649996

117. HMR_1212, EC 3.1.2.2
   3-oxo-10(S)-hydroxy-octadeca-(6E,8E,12Z)-trienoyl-CoA + H2O => 3-oxo-10(S)-hydroxy-octadeca-(6E,8E,12Z)-trienoate + CoA + H+  (mitochondria)
   Genes: LOC101716142 or Acot7 or ENSHGLG00000014765
   Evidence: PMID 11673457

118. HMR_1205, EC 1.3.3.6
   5-oxo-12(S)-hydroxy-eicosa-(8E,10E,14Z)-trienoyl-CoA + O2 => 5-oxo-12(S)-hydroxy-eicosa-(2E,8E,10E,14Z)-tetraenoyl-CoA + H2O2  (peroxisome)
   Genes: Acox1 or ENSHGLG00000014645
   Evidence: PMID 7649996

119. HMR_1207, EC 4.2.1.17
   5-oxo-12(S)-hydroxy-eicosa-(2E,8E,10E,14Z)-tetraenoyl-CoA + H2O => 3(S),12(S)-dihydroxy-5-oxo-eicosa-(8E,10E,14Z)-trienoyl-CoA  (peroxisome)
   Genes: Eci2 and Hadha and Ehhadh and Eci1
   Evidence: PMID 7649996

120. HMR_1209, EC 1.1.1.35, 1.1.1.211
   3(S),12(S)-dihydroxy-5-oxo-eicosa-(8E,10E,14Z)-trienoyl-CoA + NAD+ => 3,5-dioxo-12(S)-hydroxy-eicosa-(8E,10E,14Z)-trienoyl-CoA + H+ + NADH  (peroxisome)
   Genes: (Acaa1 or LOC101714191) and (ENSHGLG00000002951 or Hsd17b4) and Ehhadh
   Evidence: PMID 7649996

121. HMR_1211, EC 2.3.1.16
   3,5-dioxo-12(S)-hydroxy-eicosa-(8E,10E,14Z)-trienoyl-CoA + CoA => 3-oxo-10(S)-hydroxy-octadeca-(6E,8E,12Z)-trienoyl-CoA + acetyl-CoA  (peroxisome)
   Genes: (Acaa1 or LOC101714191) and Myo5b
   Evidence: PMID 7649996

122. HMR_1213, EC 3.1.2.2
   3-oxo-10(S)-hydroxy-octadeca-(6E,8E,12Z)-trienoyl-CoA + H2O => 3-oxo-10(S)-hydroxy-octadeca-(6E,8E,12Z)-trienoate + CoA + H+  (peroxisome)
   Genes: LOC101716142 or Acot7 or ENSHGLG00000014765
   Evidence: PMID 11673457

123. HMR_1245, EC 1.1.1.184
   20-COOH-10,11-dihydro-LTB4 + NADP+ => 20-COOH-LTB4 + H+ + NADPH  (mitochondria)
   Genes: LOC101708169 or Cbr3 or ENSHGLG00000014759 or LOC101707305 or LOC101709698
   Evidence: PMID 9862787, 8847485

124. HMR_1247
   20-COOH-LTB4 + CoA + FAD + H2O + NAD+ => 18-COOH-LTB4 + acetyl-CoA + FADH2 + H+ + NADH  (mitochondria)

125. HMR_1249, EC 6.2.1.3
   20-COOH-LTB4 + ATP + CoA <=> 20-CoA-20-oxo-LTB4 + AMP + PPi  (mitochondria)
   Genes: Acsbg1 or Acsl4 or Acsl1 or ENSHGLG00000010820 or Meikin or Slc27a2 or Acsl3 or Acsl6
   Evidence: PMID 9784915

126. HMR_1253, EC 1.3.3.6
   20-CoA-20-oxo-LTB4 + O2 => (18E)-20-oxo-20-CoA-LTB4 + H2O2  (mitochondria)
   Genes: Acox1 or ENSHGLG00000014645
   Evidence: PMID 12054595

127. HMR_1255, EC 4.2.1.17
   (18E)-20-oxo-20-CoA-LTB4 + H2O => 20-CoA-20-oxo-18r-hydroxy-LTB4  (mitochondria)
   Genes: Hadha and Echs1 and Ehhadh
   Evidence: PMID 12054595

128. HMR_1257, EC 1.1.1.35, 1.1.1.211
   20-CoA-20-oxo-18r-hydroxy-LTB4 + NAD+ => 18,20-dioxo-20-CoA-LTB4 + H+ + NADH  (mitochondria)
   Genes: Hadh and Hsd17b10 and Hadha
   Evidence: PMID 12054595

129. HMR_1259, EC 2.3.1.16, 1.1.1.211
   18,20-dioxo-20-CoA-LTB4 + CoA => 18-CoA-18-oxo-dinor-LTB4 + acetyl-CoA  (mitochondria)
   Genes: Hadhb and Acaa2 and Hadha
   Evidence: PMID 12054595

130. HMR_1261, EC 3.1.2.2
   18-CoA-18-oxo-dinor-LTB4 + H2O => CoA + H+ + omega-carboxy-trinor-LTB4  (mitochondria)
   Genes: LOC101716142 or Acot7 or ENSHGLG00000014765
   Evidence: PMID 11673457

131. HMR_1246, EC 1.1.1.184
   20-COOH-10,11-dihydro-LTB4 + NADP+ => 20-COOH-LTB4 + H+ + NADPH  (peroxisome)
   Genes: LOC101708169 or Cbr3 or ENSHGLG00000014759 or LOC101707305 or LOC101709698
   Evidence: PMID 9862787, 8847485

132. HMR_1251, EC 6.2.1.3
   20-COOH-LTB4 + ATP + CoA <=> 20-CoA-20-oxo-LTB4 + AMP + PPi  (peroxisome)
   Genes: Acsbg1 or Acsl4 or Acsl1 or ENSHGLG00000010820 or Meikin or Slc27a2 or Acsl3 or Acsl6
   Evidence: PMID 9784915

133. HMR_1254, EC 1.3.3.6
   20-CoA-20-oxo-LTB4 + O2 => (18E)-20-oxo-20-CoA-LTB4 + H2O2  (peroxisome)
   Genes: Acox1 or ENSHGLG00000014645
   Evidence: PMID 12054595

134. HMR_1256, EC 4.2.1.17
   (18E)-20-oxo-20-CoA-LTB4 + H2O => 20-CoA-20-oxo-18r-hydroxy-LTB4  (peroxisome)
   Genes: Eci2 and Hadha and Ehhadh and Eci1
   Evidence: PMID 12054595

135. HMR_1258, EC 1.1.1.35, 1.1.1.211
   20-CoA-20-oxo-18r-hydroxy-LTB4 + NAD+ => 18,20-dioxo-20-CoA-LTB4 + H+ + NADH  (peroxisome)
   Genes: (Acaa1 or LOC101714191) and (ENSHGLG00000002951 or Hsd17b4) and Ehhadh
   Evidence: PMID 12054595

136. HMR_1260, EC 2.3.1.16
   18,20-dioxo-20-CoA-LTB4 + CoA => 18-CoA-18-oxo-dinor-LTB4 + acetyl-CoA  (peroxisome)
   Genes: (Acaa1 or LOC101714191) and Myo5b
   Evidence: PMID 12054595

137. HMR_1262, EC 3.1.2.2
   18-CoA-18-oxo-dinor-LTB4 + H2O => CoA + H+ + omega-carboxy-trinor-LTB4  (peroxisome)
   Genes: LOC101716142 or Acot7 or ENSHGLG00000014765
   Evidence: PMID 11673457

138. HMR_1250, EC 6.2.1.3
   20-COOH-LTB4 + ATP + CoA <=> 20-CoA-20-oxo-LTB4 + AMP + PPi  (endoplasmic reticulum)
   Genes: Acsbg1 or Acsl4 or Acsl1 or ENSHGLG00000010820 or Meikin or Slc27a2 or Acsl3 or Acsl6
   Evidence: PMID 9784915

139. HMR_1265, EC 6.2.1.3
   10,11-dihydro-LTB4-CoA + AMP + PPi <=> 10,11-dihydro-LTB4 + ATP + CoA  (endoplasmic reticulum)
   Genes: Acsbg1 or Acsl4 or Acsl1 or ENSHGLG00000010820 or Meikin or Slc27a2 or Acsl3 or Acsl6
   Evidence: PMID 9784915

140. HMR_1235, EC 1.14.13.30
   10,11-dihydro-LTB4 + H+ + NADPH + O2 => 20-OH-10,11-dihydro-LTB4 + H2O + NADP+  (endoplasmic reticulum)
   Genes: LOC101696402 or LOC101697745 or Cyp4f22 or LOC101726538
   Evidence: PMID 9862787, 8244977

141. HMR_1237, EC 1.14.13.30
   20-OH-10,11-dihydro-LTB4 + H+ + NADPH + O2 => 10,11-dihydro-20-dihydroxy-LTB4 + H2O + NADP+  (endoplasmic reticulum)
   Genes: LOC101696402 or LOC101697745 or Cyp4f22 or LOC101726538
   Evidence: PMID 9862787, 8244977

142. HMR_1239, EC 1.14.13.30
   10,11-dihydro-20-dihydroxy-LTB4 + H+ + NADPH + O2 => 10,11-dihydro-20-trihydroxy-LTB4 + H2O + NADP+  (endoplasmic reticulum)
   Genes: LOC101696402 or LOC101697745 or Cyp4f22 or LOC101726538
   Evidence: PMID 9862787, 8244977

143. HMR_1270, EC 1.3.3.6
   10,11-dihydro-LTB4-CoA + O2 => 5(S),12(R)-dihydroxy-eicosa-2,8-trans-6,14-cis-tetraenoyl-CoA + H2O2  (mitochondria)
   Genes: Acox1 or ENSHGLG00000014645
   Evidence: PMID 11368003, 9862787

144. HMR_1272, EC 4.2.1.17
   5(S),12(R)-dihydroxy-eicosa-2,8-trans-6,14-cis-tetraenoyl-CoA + H2O => 3(S),5(S),12(R)-trihydroxy-eicosa-8-trans-6,14-cis-trienoyl-CoA  (mitochondria)
   Genes: Hadha and Echs1 and Ehhadh
   Evidence: PMID 11368003, 9862787

145. HMR_1274, EC 1.1.1.35, 1.1.1.211
   3(S),5(S),12(R)-trihydroxy-eicosa-8-trans-6,14-cis-trienoyl-CoA + NAD+ => 3-oxo-5(S),12(R)-dihydroxy-eicosa-8-trans-6,14-cis-trienoyl-CoA + H+ + NADH  (mitochondria)
   Genes: Hadh and Hsd17b10 and Hadha
   Evidence: PMID 11368003, 9862787

146. HMR_1276, EC 2.3.1.16, 1.1.1.211
   3-oxo-5(S),12(R)-dihydroxy-eicosa-8-trans-6,14-cis-trienoyl-CoA + CoA => 3(S),10(R)-OH-octadeca-6-trans-4,12-cis-trienoyl-CoA + acetyl-CoA  (mitochondria)
   Genes: Hadhb and Acaa2 and Hadha
   Evidence: PMID 9862787, 11368003

147. HMR_1278, EC 3.1.2.2
   3(S),10(R)-OH-octadeca-6-trans-4,12-cis-trienoyl-CoA + H2O => 3(S),10(R)-OH-octadeca-6-trans-4,12-cis-trienoate + CoA + H+  (mitochondria)
   Genes: LOC101716142 or Acot7 or ENSHGLG00000014765
   Evidence: PMID 11673457

148. HMR_1271, EC 1.3.3.6
   10,11-dihydro-LTB4-CoA + O2 => 5(S),12(R)-dihydroxy-eicosa-2,8-trans-6,14-cis-tetraenoyl-CoA + H2O2  (peroxisome)
   Genes: Acox1 or ENSHGLG00000014645
   Evidence: PMID 11368003, 9862787

149. HMR_1273, EC 4.2.1.17
   5(S),12(R)-dihydroxy-eicosa-2,8-trans-6,14-cis-tetraenoyl-CoA + H2O => 3(S),5(S),12(R)-trihydroxy-eicosa-8-trans-6,14-cis-trienoyl-CoA  (peroxisome)
   Genes: Eci2 and Hadha and Ehhadh and Eci1
   Evidence: PMID 11368003, 9862787

150. HMR_1275, EC 1.1.1.35, 1.1.1.211
   3(S),5(S),12(R)-trihydroxy-eicosa-8-trans-6,14-cis-trienoyl-CoA + NAD+ => 3-oxo-5(S),12(R)-dihydroxy-eicosa-8-trans-6,14-cis-trienoyl-CoA + H+ + NADH  (peroxisome)
   Genes: (Acaa1 or LOC101714191) and (ENSHGLG00000002951 or Hsd17b4) and Ehhadh
   Evidence: PMID 11368003, 9862787

151. HMR_1277, EC 2.3.1.16
   3-oxo-5(S),12(R)-dihydroxy-eicosa-8-trans-6,14-cis-trienoyl-CoA + CoA => 3(S),10(R)-OH-octadeca-6-trans-4,12-cis-trienoyl-CoA + acetyl-CoA  (peroxisome)
   Genes: (Acaa1 or LOC101714191) and Myo5b
   Evidence: PMID 9862787, 11368003

152. HMR_1279, EC 3.1.2.2
   3(S),10(R)-OH-octadeca-6-trans-4,12-cis-trienoyl-CoA + H2O => 3(S),10(R)-OH-octadeca-6-trans-4,12-cis-trienoate + CoA + H+  (peroxisome)
   Genes: LOC101716142 or Acot7 or ENSHGLG00000014765
   Evidence: PMID 11673457

153. HMR_1287, EC 1.14.13.34
   H+ + leukotriene E4 + NADPH + O2 => 20-hydroxy-LTE4 + H2O + NADP+  (peroxisome)
   Evidence: PMID 12054595

154. HMR_1288, EC 1.1.1.1
   20-hydroxy-LTE4 + NAD+ => 20-oxo-LTE4 + H+ + NADH  (peroxisome)
   Genes: LOC101717353 or Adhfe1
   Evidence: PMID 12054595

155. HMR_1289, EC 1.2.1.3
   20-oxo-LTE4 + H2O + NAD+ => 20-COOH-LTE4 + 2 H+ + NADH  (peroxisome)
   Genes: ENSHGLG00000003415 or Aldh9a1 or Aldh3a2 or Aldh7a1 or Aldh2
   Evidence: PMID 12054595

156. HMR_1290, EC 6.2.1.3
   20-COOH-LTE4-CoA + AMP + PPi <=> 20-COOH-LTE4 + ATP + CoA  (peroxisome)
   Genes: Acsbg1 or Acsl4 or Acsl1 or ENSHGLG00000010820 or Meikin or Slc27a2 or Acsl3 or Acsl6
   Evidence: PMID 9784915

157. HMR_1291, EC 1.3.3.6
   20-COOH-LTE4-CoA + O2 => (18E)-20-oxo-20-CoA-LTE4 + H2O2  (peroxisome)
   Genes: Acox1 or ENSHGLG00000014645
   Evidence: PMID 12054595

158. HMR_1292, EC 4.2.1.17
   (18E)-20-oxo-20-CoA-LTE4 + H2O => 18(R)-hydroxy-20-oxo-20-CoA-LTE4  (peroxisome)
   Genes: Eci2 and Hadha and Ehhadh and Eci1
   Evidence: PMID 12054595

159. HMR_1293, EC 1.1.1.35, 1.1.1.211
   18(R)-hydroxy-20-oxo-20-CoA-LTE4 + NAD+ => 20-COOH-18-oxo-LTE4-CoA + H+ + NADH  (peroxisome)
   Genes: (Acaa1 or LOC101714191) and (ENSHGLG00000002951 or Hsd17b4) and Ehhadh
   Evidence: PMID 12054595

160. HMR_1294, EC 2.3.1.16
   20-COOH-18-oxo-LTE4-CoA + CoA => acetyl-CoA + omega-COOH-dinor-LTE4-CoA  (peroxisome)
   Genes: (Acaa1 or LOC101714191) and Myo5b
   Evidence: PMID 12054595

161. HMR_1295, EC 3.1.2.2
   18-COOH-LTE4 + CoA + H+ <=> H2O + omega-COOH-dinor-LTE4-CoA  (peroxisome)
   Genes: LOC101716142 or Acot7 or ENSHGLG00000014765
   Evidence: PMID 11673457

162. HMR_1296, EC 1.3.3.6
   O2 + omega-COOH-dinor-LTE4-CoA => 18-COOH-(16E)-dinor-LTE5-CoA + H2O2  (peroxisome)
   Genes: Acox2 or Acox1 or Acaa1 or LOC101714191 or ENSHGLG00000014645
   Evidence: PMID 12054595

163. HMR_1297, EC 1.3.1.34
   18-COOH-(15E)-dinor-LTE4-CoA + NADP+ <=> 18-COOH-(16E)-dinor-LTE5-CoA + H+ + NADPH  (peroxisome)
   Genes: Decr2 or Decr1 or ENSHGLG00000018616
   Evidence: PMID 12054595

164. HMR_1298, EC 5.3.3.8
   16e-18-oxo-18-CoA-dinor-LTE4 <=> 18-COOH-(15E)-dinor-LTE4-CoA  (peroxisome)
   Genes: Eci2 and Hadha and Ehhadh and Eci1
   Evidence: PMID 12054595

165. HMR_1299, EC 4.2.1.17
   16e-18-oxo-18-CoA-dinor-LTE4 + H2O => 16(S)-hydroxy-18-oxo-18-CoA-LTE4  (peroxisome)
   Genes: Eci2 and Hadha and Ehhadh and Eci1
   Evidence: PMID 12054595

166. HMR_1300, EC 1.1.1.35, 1.1.1.211
   16(S)-hydroxy-18-oxo-18-CoA-LTE4 + NAD+ => 16,18-oxo-18-CoA-dinor-LTE4 + H+ + NADH  (peroxisome)
   Genes: (Acaa1 or LOC101714191) and (ENSHGLG00000002951 or Hsd17b4) and Ehhadh
   Evidence: PMID 12054595

167. HMR_1301, EC 2.3.1.16
   16e-18-oxo-18-CoA-dinor-LTE4 + CoA + H2O => acetyl-CoA + 5 H+ + omega-COOH-tetranor-LTE3-CoA  (peroxisome)
   Genes: (Acaa1 or LOC101714191) and Myo5b

168. HMR_1302, EC 3.1.2.27, 2.3.1.65
   H+ + H2O + omega-COOH-tetranor-LTE3-CoA => CoA + omega-COOH-tetranor-LTE3  (peroxisome)
   Genes: LOC101716142 or ENSHGLG00000011034

169. HMR_1303, EC 1.3.3.6
   3 H+ + O2 + omega-COOH-tetranor-LTE3-CoA => (13E)-tetranor-16-oxo-16-CoA-LTE4 + H2O2  (peroxisome)
   Genes: Acox1 or ENSHGLG00000014645

170. HMR_1304, EC 3.1.2.2
   (13E)-tetranor-16-oxo-16-CoA-LTE4 + H2O => (13E)-tetranor-16-carboxy-LTE4 + CoA + H+  (peroxisome)
   Genes: LOC101716142 or Acot7 or ENSHGLG00000014765
   Evidence: PMID 11673457